AGORA2 Lactobacillus gasseri ERR2221164: Starch and sucrose metabolism
Organism: Lactobacillus gasseri ERR2221164
17 reactions and 10 genes.
Reactions are grouped by the subsystem they have in other AGORA2 strains.

reaction | equation | compartment | EC | gene rule | PMID
Alpha-Amylase, Extracellular (Strch1 -> Strch2) | 8 H2O + starch, structure 1 (1,6-{7[1,4-Glc], 4[1,4-Glc]}) -> 8 D-glucose + starch, structure 2 (1,6-{2[1,4-Glc], [1,4-Glc]}) | extracellular | - | - | -
Oligo-1, 6-Glucosidase (Strch2 ->Strch3), Extracellular | H2O + starch, structure 2 (1,6-{2[1,4-Glc], [1,4-Glc]}) -> D-glucose + Maltose | extracellular | - | - | -
1,4-beta-D-Glucan glucohydrolase | cellobiose + H2O -> 2 D-glucose | cytoplasm | 3.2.1.21 | ERR2221164.contigs.RAST.CDS.691 | -
beta-glucosidase (methyl-alpha-D-glucoside) | H2O + alpha-Methyl-D-glucoside <-> D-glucose + methanol | cytoplasm | 3.2.1.21 | ERR2221164.contigs.RAST.CDS.691 | -
beta-glucosidase | H2O + beta-Methylglucoside <-> D-glucose + methanol | cytoplasm | 3.2.1.21 | ERR2221164.contigs.RAST.CDS.691 | -
Maltose phosphorylase | Maltose + phosphate <-> beta D-Glucose 1-phosphate + D-glucose | cytoplasm | 2.4.1.8 | ERR2221164.contigs.RAST.CDS.514 and ERR2221164.contigs.RAST.CDS.514 | -
alpha,alpha-Trehalose:orthophosphate beta-D-glucosyltransferase | phosphate + Trehalose <-> beta D-Glucose 1-phosphate + D-glucose | cytoplasm | 2.4.1.64 | ERR2221164.contigs.RAST.CDS.514 and ERR2221164.contigs.RAST.CDS.514 | -
Maltodextrin glucosidase (dextrin) | Dextrin + 5 H2O -> 6 D-glucose | cytoplasm | 3.2.1.20 | ERR2221164.contigs.RAST.CDS.512 | -
beta-fructofuranosidase | H2O + Sucrose 6-phosphate -> D-Fructose + D-Glucose 6-phosphate | cytoplasm | 3.2.1.26 | ERR2221164.contigs.RAST.CDS.181 or ERR2221164.contigs.RAST.CDS.693 | -
Isomaltose 6-alpha-D-glucanohydrolase | H2O + Isomaltose, Brachiose -> 2 D-glucose | cytoplasm | 3.2.1.10 | ERR2221164.contigs.RAST.CDS.512 | -
Maltodextrin glucosidase (maltoheptaose) | H2O + maltoheptaose -> D-glucose + Maltohexaose | cytoplasm | 3.2.1.1 | ERR2221164.contigs.RAST.CDS.512 | -
Maltodextrin glucosidase (maltohexaose) | H2O + Maltohexaose -> D-glucose + maltopentaose | cytoplasm | 3.2.1.1 | ERR2221164.contigs.RAST.CDS.512 | -
Maltodextrin glucosidase (maltopentaose) | H2O + maltopentaose -> D-glucose + Maltotetraose | cytoplasm | 3.2.1.1 | ERR2221164.contigs.RAST.CDS.512 | -
Maltodextrin glucosidase (maltotetraose) | H2O + Maltotetraose -> D-glucose + maltotriose | cytoplasm | 3.2.1.1 | ERR2221164.contigs.RAST.CDS.512 | -
Maltodextrin Glucosidase (Maltotriose) | H2O + maltotriose -> D-glucose + Maltose | cytoplasm | 3.2.1.20 | ERR2221164.contigs.RAST.CDS.512 | -
Alpha-Glucosidase | H2O + Maltose -> 2 D-glucose | cytoplasm | 3.2.1.20 | ERR2221164.contigs.RAST.CDS.512 or ERR2221164.contigs.RAST.CDS.233 or ERR2221164.contigs.RAST.CDS.1089 | -
trehalose-6-phosphate hydrolase | H2O + alpha,alpha-Trehalose 6-phosphate -> D-Glucose 6-phosphate + D-glucose | cytoplasm | 3.2.1.93 | ERR2221164.contigs.RAST.CDS.1399 or ERR2221164.contigs.RAST.CDS.1384 or ERR2221164.contigs.RAST.CDS.1359 | -

Genes: ERR2221164.contigs.RAST.CDS.691, ERR2221164.contigs.RAST.CDS.512, ERR2221164.contigs.RAST.CDS.181, ERR2221164.contigs.RAST.CDS.693, ERR2221164.contigs.RAST.CDS.233, ERR2221164.contigs.RAST.CDS.1089, ERR2221164.contigs.RAST.CDS.514, ERR2221164.contigs.RAST.CDS.1399, ERR2221164.contigs.RAST.CDS.1384, ERR2221164.contigs.RAST.CDS.1359